Organism: Eucalyptus grandis
Source: EgrandisCyc enzyme list, placed on PMN pathways by enzyme name (computationally predicted pathway/genome database)

Reactions in order:
1. H+ + ent-kaurene + dioxygen + NADPH => H2O + NADP+ + ent-kaurenol (EC 1.14.13.78)
   enzyme: ent-kaur-16-ene oxidase, encoded by Eucgr.F02396, Eucgr.F02398
2. ent-kaurenol + NADPH + H+ + dioxygen => ent-kaurenal + NADP+ + 2 H2O (EC 1.14.13.78)
   enzyme: ent-kaurenol 19-dehydrogenase, encoded by Eucgr.F02396, Eucgr.F02398
3. ent-kaurenal + NADPH + dioxygen => ent-kaur-16-en-19-oate + NADP+ + H2O (EC 1.14.13.78)
   enzyme: ent-kaurenal 19-hydroxylase, encoded by Eucgr.F02396, Eucgr.F02398
4. ent-kaur-16-en-19-oate + a reduced [NADPH-hemoprotein reductase] + dioxygen => steviol + an oxidized [NADPH-hemoprotein reductase] + H2O (EC 1.14.14.M48)
   no enzyme is linked to this step in the database

Genes (2): Eucgr.F02396, Eucgr.F02398

This is the pathway steviol biosynthesis

Identifier: PWY-7070
Pathway class: Diterpenoid Biosynthesis
Linked pathways: steviol -> steviol glucoside biosynthesis (rebaudioside A biosynthesis); ent-kaur-16-en-19-oate -> GA12 biosynthesis
Expected taxonomic range: Spermatophyta
Expected taxonomic range: Spermatophyta
References: PMID 19000919, 19131254, 18329674, 8806729, 14561506, 17397883

Summary (from the reference record of this pathway):
The diterpenoid steviol is the aglycone precursor of the sweet principles in Stevia rebaudiana representing the entry compound to the steviol glucoside biosynthesis. Steviol has been reported to show promise as cancer preventive agent in various in vitro anticancer tests [PMID 19131254], offer therapeuthic benefits through anti-inflammatory and immunomodulatory actions [PMID 19000919] and is involved in the regulation of plant growth processes [PMID 18329674] but is generally considered less efficient than the corresponding glucosides (see steviol glucoside biosynthesis (rebaudioside A biosynthesis)). The steviol biosynthesis shares at least four steps with the biosynthesis of the diterpenoid plant hormone gibberellin A12 (see GA12 biosynthesis). Therefore, the C-13 hydroxylation of ent-kaur-16-en-19-oate is not only the first committed step towards the formation of the various steviol glucosides by a number of glucosyltransferases but also an important divergence point away from the gibberellin biosynthesis. There has been some controversy with regard to the characterization of the ent-kaurenoic acid 13-hydroxylase. The enzyme was reported to have been purified to homogeneity from the stroma of Stevia rebaudiana and shown to catalyze the formation of steviol from ent-kaurenoic acid [PMID 8806729]. However, other authors, e.g. [PMID 14561506] [PMID 17397883] have argued that the nature of the reported enzyme is inconsistent with other oxidases in the pathway with regard to cell localization and that the reported N-terminal sequence used in other laboratories failed in cloning the gene or gene fragments. Instead a patent was filed from the above mentioned authors (Brandle, J., Richman, A.) that reported various genes with kaurenoic acid 13-hydroxylase activity. More research is needed to clarify the question whether or not one and/or the other of the reported genes and enzymes represent the kaurenoic acid 13-hydroxylase in question.
